MapMan bin: External stimuli response > pathogen > defense mechanisms > systemic acquired resistance (SAR) > pipecolic acid metabolism > pipecolate N-hydroxylase (FMO1)
Species: Digitaria exilis
Database: MapMan bin assignment (PLAZA 5.0)
Identifier: 26.9.3.1.5.3
Parent bin: External stimuli response > pathogen > defense mechanisms > systemic acquired resistance (SAR) > pipecolic acid metabolism

Genes assigned to this bin (3):
- Dexi8A01G0009620
- Dexi8B01G0008590
- Dexi9A01G0045200
